One subsystem of Path2Models BMID000000141103, a genome-scale metabolic model of Tribolium castaneum: 20 reactions and 34 genes.
The model assigns no subsystems; reactions are grouped by the KEGG pathway of their KEGG reaction, so a group may be only a fragment of its pathway. Arrows are two-way because the pipeline did not curate directions.

reaction | equation | compartment | EC | gene rule | PMID
(S)-3-Hydroxybutanoyl-CoA hydro-lyase | H2O + crotonoyl-CoA(4-) ⇌ (S)-3-hydroxybutanoyl-CoA(4-) | intracellular | 4.2.1.-, 4.2.1.116, 4.2.1.17, 4.2.1.55 | LOC660433 or Mtpalpha | -
(S)-3-Hydroxybutanoyl-CoA:NAD+ oxidoreductase | H(+) + NADH(2-) + acetoacetyl-CoA(4-) ⇌ (S)-3-hydroxybutanoyl-CoA(4-) + NAD(+) | intracellular | 1.1.1.157, 1.1.1.211, 1.1.1.35 | LOC661810 | -
N6-(L-1,3-Dicarboxypropyl)-L-lysine:NAD+ oxidoreductase | H2O + L-saccharopine + NAD(+) ⇌ H(+) + NADH(2-) + allysine zwitterion + L-glutamate | intracellular | 1.5.1.9 | LKRSDH | -
L-2-Aminoadipate-6-semialdehyde:NAD+ 6-oxidoreductase | H2O + allysine zwitterion + NAD(+) ⇌ 2 H(+) + NADH(2-) + L-2-aminoadipate | intracellular | 1.2.1.-, 1.2.1.31 | Aldh7A1 | -
L-2-aminoadipate:2-oxoglutarate aminotransferase | 2-oxoglutarate + L-2-aminoadipate ⇌ 2-oxoadipate(2-) + L-glutamate | intracellular | 2.6.1.39 | LOC662228 | -
2-Oxoadipate:lipoamde 2-oxidoreductase(decarboxylating and acceptor-succinylating) | 2 H(+) + 2-oxoadipate(2-) + Enzyme N6-(lipoyl)lysine ⇌ CO(2) + [Dihydrolipoyllysine-residue succinyltransferase] S-glutaryldihydrolipoyllysine | intracellular | 1.2.4.2 | LOC662219 or LOC663572 | -
Glutaryl-CoA:dihydrolipoamide S-succinyltransferase | dihydrolipoylprotein + glutaryl-CoA(5-) ⇌ CoA + [Dihydrolipoyllysine-residue succinyltransferase] S-glutaryldihydrolipoyllysine | intracellular | 2.3.1.61 | LOC659954 | -
Protein lysine,2-oxoglutarate:oxygen oxidoreductase (5-hydroxylating) | CO(2) + H2O + succinate(2-) + a [procollagen]-5-hydroxy-L-lysine ⇌ 2-oxoglutarate + dioxygen + Protein lysine | intracellular | 1.14.11.4 | Plod | -
N6-(L-1,3-Dicarboxypropyl)-L-lysine:NADP+ oxidoreductase (L-lysine-forming) | H2O + L-saccharopine + NADP(+) ⇌ H(+) + 2-oxoglutarate + NADPH + L-lysinium(1+) | intracellular | 1.5.1.7, 1.5.1.8 | LKRSDH | -
N6-(L-1,3-Dicarboxypropyl)-L-lysine:NAD+ oxidoreductase (L-lysine-forming) | H2O + L-saccharopine + NAD(+) ⇌ H(+) + NADH(2-) + 2-oxoglutarate + L-lysinium(1+) | intracellular | 1.5.1.7 | LKRSDH | -
4-Trimethylammoniobutanal:NAD+ 1-oxidoreductase | H2O + NAD(+) + 4-trimethylammoniobutanal ⇌ 2 H(+) + NADH(2-) + 4-(trimethylammonio)butanoate | intracellular | 1.2.1.3, 1.2.1.47 | Aldh or Aldh7A1 or LOC659438 | -
Butanoyl-CoA:(acceptor) 2,3-oxidoreductase | H(+) + NADH(2-) + crotonoyl-CoA(4-) ⇌ butanoyl-CoA + NAD(+) | intracellular | 1.3.1.44, 1.3.8.1, 1.3.99.2 | Arc42 or LOC657543 or LOC658001 or Mcad or LOC660385 or LOC660569 or ACOX1 | -
R03875 | H(+) + S-adenosyl-L-homocysteine + Protein N6-methyl-L-lysine ⇌ S-adenosyl-L-methionine + Protein lysine | intracellular | 2.1.1.43, 2.1.1.59, 2.1.1.60 | Set1 or Set8 or LOC658295 or upSET or trx or ash1 or gpp or LOC661193 or Set2 or NSD or Hmt4-20 | -
S-adenosyl-L-methionine:cytochrome-c-L-lysine N6-methyltransferase | S-adenosyl-L-homocysteine + protein N6,N6-dimethyl-L-lysine ⇌ S-adenosyl-L-methionine + Protein N6-methyl-L-lysine | intracellular | 2.1.1.43, 2.1.1.59, 2.1.1.60 | Set1 or Set8 or LOC658295 or upSET or trx or ash1 or gpp or LOC661193 or Set2 or NSD or Hmt4-20 | -
S-adenosyl-L-methionine:cytochrome-c-L-lysine N6-methyltransferase | S-adenosyl-L-homocysteine + Protein N6,N6,N6-trimethyl-L-lysine ⇌ S-adenosyl-L-methionine + protein N6,N6-dimethyl-L-lysine | intracellular | 2.1.1.43, 2.1.1.59, 2.1.1.60 | Set1 or Set8 or LOC658295 or upSET or trx or ash1 or gpp or LOC661193 or Set2 or NSD or Hmt4-20 | -
Glutaryl-CoA:(acceptor) 2,3-oxidoreductase (decarboxylating) | CO(2) + crotonoyl-CoA(4-) + a reduced electron-transfer flavoprotein ⇌ Electron-transferring flavoprotein + glutaryl-CoA(5-) | intracellular | 1.3.8.6, 1.3.99.7 | LOC660326 | -
N6-(L-1,3-Dicarboxypropyl)-L-lysine:NADP+ oxidoreductase | H2O + L-saccharopine + NADP(+) ⇌ H(+) + allysine zwitterion + NADPH + L-glutamate | intracellular | 1.5.1.10, 1.5.1.9 | LKRSDH | -
L-2-Aminoadipate-6-semialdehyde:NADP+ 6-oxidoreductase | H2O + allysine zwitterion + NADP(+) ⇌ 2 H(+) + L-2-aminoadipate + NADPH | intracellular | 1.2.1.31 | Aldh7A1 | -
Acetyl-CoA:acetyl-CoA C-acetyltransferase | CoA + acetoacetyl-CoA(4-) ⇌ 2 acetyl-CoA(4-) | intracellular | 2.3.1.16, 2.3.1.9 | Acat2 or Acat1 | -
UDPgalactose:procollagen-5-hydroxy-L-lysine D-galactosyltransferase | H(+) + UDP + procollagen 5-(D-galactosyloxy)-L-lysine ⇌ UDP-alpha-D-galactose + a [procollagen]-5-hydroxy-L-lysine | intracellular | 2.4.1.50 | LOC658855 | -

Subsystem: Lysine degradation